Coenzyme A biosynthesis in Candidatus Planktophila sulfonica

Class: Cofactor biosynthesis. Proteins placed by automatic annotation (unreviewed entries).

Sub-pathway: CoA from (R)-pantothenate
Step 1 of 5: pantothenate kinase (EC 2.7.1.33). Genes: coaX (A1sIA56_06065, A0A249KIB9)
  (R)-pantothenate + ATP = (R)-4'-phosphopantothenate + ADP + H(+) [RHEA:16373]
Step 3 of 5: phosphopantothenoylcysteine decarboxylase (EC 4.1.1.36); phosphopantothenate--cysteine ligase (CTP) (EC 6.3.2.5). Genes: coaBC (A1sIA56_03445, A0A249KGY6)
  N-[(R)-4-phosphopantothenoyl]-L-cysteine + H(+) = (R)-4'-phosphopantetheine + CO2 [RHEA:16793]
  (R)-4'-phosphopantothenate + L-cysteine + CTP = N-[(R)-4-phosphopantothenoyl]-L-cysteine + CMP + diphosphate + H(+) [RHEA:19397]
Step 4 of 5: pantetheine-phosphate adenylyltransferase (EC 2.7.7.3). Genes: coaD (A1sIA56_04235, A0A249KHD9)
  (R)-4'-phosphopantetheine + ATP + H(+) = 3'-dephospho-CoA + diphosphate [RHEA:19801]
Step 5 of 5: dephospho-CoA kinase (EC 2.7.1.24). Genes: coaE (A1sIA56_02925, A0A249KGF5)
  3'-dephospho-CoA + ATP = ADP + CoA + H(+) [RHEA:18245]
